A KEGG organism pathway
Organism: Aeoliella fuhlenseeensis SH292
Genes are placed on KEGG's reference pathway by orthology. The organism may not use every step.
Only part of this genome's gene assignments is listed here.

Reactions:
* 3-(Imidazol-4-yl)-2-oxopropyl phosphate <=> L-Histidinol phosphate. L-Histidinol phosphate + 2-Oxoglutarate <=> 3-(Imidazol-4-yl)-2-oxopropyl phosphate + L-Glutamate (R03243, EC 2.6.1.9). Catalysed by histidinol-phosphate aminotransferase: hisC (SH292x_001844).

The pathway described above: Histidine metabolism - Aeoliella fuhlenseeensis SH292
KEGG pathway aek00340
Class: Metabolism > Amino acid metabolism
